Organism: Sus scrofa

Inferred computationally, by protein orthology, from the curated human pathway; names of forms and residue numbers follow that pathway's proteins.

Steps, following the curated links (steps without a link are placed after those that make their inputs):

Step 1: PIM1 phosphorylates GBP1
2 ATP + S-farn-C589-GBP1 => 2 ADP + phospho-GBP1
Location: cytosol
Catalysed by: PIM1, protein serine/threonine kinase activity (EC 2.7.11.-)
Negative regulators: S-farn-GBP1:GTP
Where:
  S-farn-C589-GBP1: with S-farnesyl-L-cysteine at 589
  phospho-GBP1: with O-phospho-L-serine at 156, O-phospho-L-threonine at 590, S-farnesyl-L-cysteine at 589
  S-farn-GBP1:GTP = complex of GTP, S-farn-C589-GBP1
Evidence (PubMed): 21520077, 25211704, 37797010, 25081641
Leads to: step 2

Step 2: SFN binds S-farn-C589,p-S156,T590-GBP1
phospho-GBP1 + SFN dimer => S-farn-C,p-S,T-GBP1:SFN dimer
Location: cytosol
Where:
  SFN dimer = complex of 2 SFN
  S-farn-C,p-S,T-GBP1:SFN dimer = complex of phospho-GBP1, SFN dimer
Evidence (PubMed): 37797010

Step 3: CASP1 cleaves GBP1
GBP1(1-592) => GBP1(193-592) + GBP1(1-192)
Location: cytosol
Catalysed by: Caspase-1 tetramer, cysteine-type endopeptidase activity (EC 3.4.22.-)
Where:
  Caspase-1 tetramer = complex of 2 CASP1(120-197):CASP1(317-404)
  CASP1(120-197):CASP1(317-404) = complex of CASP1(120-297), CASP1(317-404)
Evidence (PubMed): 28272793, 32783936

Members (4): CASP1, GBP1, PIM1, SFN

Name of the pathway: Regulation of GBP-mediated host defense
Reactome R-SSC-9968551; GO: negative regulation of defense response to bacterium (GO:1900425)

Parent pathway: GBP-mediated host defense

Evidence (PubMed): 21520077, 25211704, 32783936, 37797010, 25081641